Fatty acid biosynthesis in Pseudorhodobacter turbinis

Class: Lipid metabolism. Proteins placed by automatic annotation (unreviewed entries).

Member: enoyl-[acyl-carrier-protein] reductase (NADH) (EC 1.3.1.9). Genes: fabI (EOK75_03725, A0A4P8EEW8), EOK75_09500 (A0A4P8EFQ2), fabI (EOK75_19035, A0A4P8EL45)
  a 2,3-saturated acyl-[ACP] + NAD(+) = a (2E)-enoyl-[ACP] + NADH + H(+) [RHEA:10240]
Member: beta-ketoacyl-[acyl-carrier-protein] synthase III (EC 2.3.1.180). Genes: fabH (EOK75_13550, A0A4P8EJ16)
  malonyl-[ACP] + acetyl-CoA + H(+) = 3-oxobutanoyl-[ACP] + CO2 + CoA [RHEA:12080]
Member: 3-hydroxyacyl-[acyl-carrier-protein] dehydratase (EC 4.2.1.59). Genes: fabA (EOK75_09510, A0A4P8EGU2)
  a (3R)-hydroxyacyl-[ACP] = a (2E)-enoyl-[ACP] + H2O [RHEA:13097]
Member: 3-oxoacyl-[acyl-carrier-protein] reductase (EC 1.1.1.100). Genes: fabG (EOK75_00880, A0A4P8ECJ8)
  a (3R)-hydroxyacyl-[ACP] + NADP(+) = a 3-oxoacyl-[ACP] + NADPH + H(+) [RHEA:17397]
Member: beta-ketoacyl-[acyl-carrier-protein] synthase I (EC 2.3.1.41); beta-ketoacyl-[acyl-carrier-protein] synthase II (EC 2.3.1.179). Genes: fabF (EOK75_01495, A0A4P8ECU2)
  a fatty acyl-[ACP] + malonyl-[ACP] + H(+) = a 3-oxoacyl-[ACP] + holo-[ACP] + CO2 [RHEA:22836]
  (9Z)-hexadecenoyl-[ACP] + malonyl-[ACP] + H(+) = 3-oxo-(11Z)-octadecenoyl-[ACP] + holo-[ACP] + CO2 [RHEA:55040]
Other members. Genes: acpP (EOK75_00885, A0A4P8ECX2), EOK75_13395 (A0A4P8EIY8)
